Regulon: MELO3C008356 targets
Species: Cucumis melo
Database: PlantRegMap
Method: promoter scan with the factor's binding motif, no further support

Genes with the motif in their promoter (246):
MELO3C000033, MELO3C000240, MELO3C000548, MELO3C000549, MELO3C000615, MELO3C000658, MELO3C000737, MELO3C000772, MELO3C000827, MELO3C000863, MELO3C001143, MELO3C001190, MELO3C001334, MELO3C001357, MELO3C001470, MELO3C001541, MELO3C001672, MELO3C001754, MELO3C001764, MELO3C001840, MELO3C001873, MELO3C001942, MELO3C001955, MELO3C002016, MELO3C002026,
MELO3C002044, MELO3C002052, MELO3C002142, MELO3C002207, MELO3C002254, MELO3C002445, MELO3C002520, MELO3C002643, MELO3C002714, MELO3C002901, MELO3C002979, MELO3C003218, MELO3C003315, MELO3C003482, MELO3C003575, MELO3C003597, MELO3C003617, MELO3C003740, MELO3C003803, MELO3C003823, MELO3C003869, MELO3C003937, MELO3C004263, MELO3C004298, MELO3C004416,
MELO3C004560, MELO3C004720, MELO3C004935, MELO3C004961, MELO3C005041, MELO3C005203, MELO3C005367, MELO3C005656, MELO3C005735, MELO3C005977, MELO3C006106, MELO3C006240, MELO3C006241, MELO3C006262, MELO3C006510, MELO3C006554, MELO3C006738, MELO3C006793, MELO3C006794, MELO3C006797, MELO3C007131, MELO3C007177, MELO3C007316, MELO3C007320, MELO3C007441,
MELO3C007443, MELO3C007586, MELO3C007593, MELO3C007811, MELO3C007850, MELO3C008378, MELO3C008556, MELO3C008640, MELO3C008703, MELO3C008834, MELO3C009021, MELO3C009048, MELO3C009075, MELO3C009197, MELO3C009230, MELO3C009242, MELO3C009481, MELO3C009491, MELO3C009492, MELO3C009658, MELO3C009697, MELO3C009798, MELO3C009817, MELO3C009834, MELO3C009845,
MELO3C009847, MELO3C009868, MELO3C010581, MELO3C010659, MELO3C010833, MELO3C010844, MELO3C010865, MELO3C011047, MELO3C011166, MELO3C011269, MELO3C011368, MELO3C011866, MELO3C011971, MELO3C012056, MELO3C012192, MELO3C012199, MELO3C012488, MELO3C012564, MELO3C012604, MELO3C012648, MELO3C012686, MELO3C012799, MELO3C013217, MELO3C013386, MELO3C013390,
MELO3C013461, MELO3C013464, MELO3C013495, MELO3C013500, MELO3C013523, MELO3C013571, MELO3C013799, MELO3C013872, MELO3C014137, MELO3C014141, MELO3C014284, MELO3C014466, MELO3C014467, MELO3C014468, MELO3C014469, MELO3C014596, MELO3C014754, MELO3C014928, MELO3C015049, MELO3C015330, MELO3C015580, MELO3C015789, MELO3C015995, MELO3C016078, MELO3C016104,
MELO3C016114, MELO3C016118, MELO3C016356, MELO3C016418, MELO3C016512, MELO3C016570, MELO3C016580, MELO3C016709, MELO3C016717, MELO3C016789, MELO3C017019, MELO3C017068, MELO3C017074, MELO3C017304, MELO3C017428, MELO3C017472, MELO3C017515, MELO3C017682, MELO3C017731, MELO3C017861, MELO3C017918, MELO3C018186, MELO3C018376, MELO3C018447, MELO3C019103,
MELO3C019246, MELO3C019288, MELO3C019306, MELO3C019345, MELO3C019676, MELO3C019709, MELO3C019733, MELO3C019890, MELO3C019945, MELO3C019946, MELO3C020160, MELO3C020191, MELO3C020199, MELO3C020383, MELO3C020694, MELO3C020789, MELO3C020979, MELO3C021128, MELO3C021431, MELO3C021501, MELO3C021524, MELO3C021727, MELO3C021883, MELO3C021890, MELO3C021891,
MELO3C021911, MELO3C022168, MELO3C022267, MELO3C022469, MELO3C022507, MELO3C022613, MELO3C022779, MELO3C023053, MELO3C023123, MELO3C023237, MELO3C023486, MELO3C023549, MELO3C023551, MELO3C023573, MELO3C023636, MELO3C023902, MELO3C024118, MELO3C024136, MELO3C024231, MELO3C024250, MELO3C024270, MELO3C024459, MELO3C024820, MELO3C025112, MELO3C025117,
MELO3C025118, MELO3C025222, MELO3C025393, MELO3C025551, MELO3C025756, MELO3C025823, MELO3C026098, MELO3C026165, MELO3C026212, MELO3C026220, MELO3C026245, MELO3C026304, MELO3C026378, MELO3C026424, MELO3C026442, MELO3C026482, MELO3C026890, MELO3C026951, MELO3C026991, MELO3C027116, MELO3C027387
